Organism: Zea mays Ki11
Source: MaizeGDB_E2P2_Ki11 E2P2 pathway table (computationally predicted pathway/genome database)

Reaction steps:
1. ATP + 5-phospho-α-D-ribose 1-diphosphate <=> 1-(5-phospho-β-D-ribosyl)-ATP + diphosphate (EC 2.4.2.17)
   enzyme: ATP phosphoribosyltransferase, encoded by Zm00030ab318620
2. 1-(5-phospho-β-D-ribosyl)-ATP + H2O => 1-(5-phospho-β-D-ribosyl)-AMP + diphosphate + H+ (EC 3.6.1.31)
   enzyme: phosphoribosyl-ATP diphosphatase, encoded by Zm00030ab334840
3. 1-(5-phospho-β-D-ribosyl)-AMP + H2O => 1-(5-phospho-β-D-ribosyl)-5-[(5-phosphoribosylamino)methylideneamino]imidazole-4-carboxamide (EC 3.5.4.19)
   enzyme: phosphoribosyl-AMP cyclohydrolase, encoded by Zm00030ab334840
4. 1-(5-phospho-β-D-ribosyl)-5-[(5-phosphoribosylamino)methylideneamino]imidazole-4-carboxamide => phosphoribulosylformimino-AICAR-phosphate (EC 5.3.1.16)
   enzyme: 1-(5-phosphoribosyl)-5-[(5-phosphoribosylamino)methylideneamino]imidazole-4-carboxamide isomerase, encoded by Zm00030ab019960, Zm00030ab288290
5. phosphoribulosylformimino-AICAR-phosphate + L-glutamine => H+ + L-glutamate + D-erythro-1-(imidazol-4-yl)-glycerol 3-phosphate + 5-amino-1-(5-phospho-D-ribosyl)imidazole-4-carboxamide (EC 4.3.2.10)
   no enzyme is linked to this step in the database
6. D-erythro-1-(imidazol-4-yl)-glycerol 3-phosphate => 3-(imidazol-4-yl)-2-oxopropyl phosphate + H2O (EC 4.2.1.19)
   enzyme: imidazoleglycerol-phosphate dehydratase, encoded by Zm00030ab070050
7. 3-(imidazol-4-yl)-2-oxopropyl phosphate + L-glutamate <=> L-histidinol phosphate + 2-oxoglutarate (EC 2.6.1.9)
   enzyme: histidinol-phosphate transaminase, encoded by Zm00030ab254010
8. L-histidinol phosphate + H2O => histidinol + phosphate (EC 3.1.3.15; location: periplasm (sensu Gram-negative Bacteria), cytosol)
   enzyme: histidinol-phosphatase, encoded by Zm00030ab335450
9. histidinol + NAD+ <=> H+ + histidinal + NADH (EC 1.1.1.23)
   no enzyme is linked to this step in the database
10. histidinal + NAD+ + H2O => 2 H+ + L-histidine + NADH (EC 1.1.1.23)
   no enzyme is linked to this step in the database

Genes (7): Zm00030ab318620, Zm00030ab334840, Zm00030ab019960, Zm00030ab288290, Zm00030ab070050, Zm00030ab254010, Zm00030ab335450

This is the pathway L-histidine biosynthesis

Identifier: HISTSYN-PWY
Pathway class: L-histidine Biosynthesis
Linked pathways: 5-amino-1-(5-phospho-D-ribosyl)imidazole-4-carboxamide -> Inosine-5'-phosphate Biosynthesis; 5-phospho-α-D-ribose 1-diphosphate -> PRPP biosynthesis
Evidence in the reference record: experimental

Summary (from the reference record of this pathway):
The pathway in plants is essentially the same as that operating in microorganisms. However, there are a few noteworthy differences between the plant enzymes and the microbial enzymes: 1) the second and third steps are catalyzed by a single bifunctional enzyme in plants. 2) the fifth step, conversion of phosphoribulosylformimino-AICAR-phosphate (BBM III) to D-erythro-1-(imidazol-4-yl)-glycerol 3-phosphate (IGP) and 5-amino-1-(5-phospho-D-ribosyl)imidazole-4-carboxamide (AICAR), requires two catalytic functions, including the transfer of an amide from L-glutamine, and a cyclization reaction. In prokaryotes, these two catalytic activities are encoded by two genes whose proteins form a complex. In yeast and plants, this conversion is catalyzed by a bifunctional enzyme. 3) like the yeast enzyme but unlike the E. coli enzyme, the plant imidazoleglycerol-phosphate dehydratase is a monofunctional enzyme lacking the histidinol phosphatase activity. In all organisms operating the pathway, the enzyme catalyzing the first step is feedback-inhibited by L-histidine. In plants, the entire pathway is located inside the chloroplast. Plant histidine biosynthesis has been recently reviewed in [PMID 16547652]. The overall level of histidine present in Arabidopsis plants seems to be controlled by the activity of the first enzyme in the pathway because overexpression of either AT1G58080 or AT1G09795 increases the total free histidine content measured in the rosette leaves of Arabidopsis plants. Meanwhile, overexpression of seven downstream genes in the pathway fails to increase the histidine levels [PMID 19486323].
